Butanoate metabolism in Photobacterium phosphoreum
Subsystem of Photobacterium_phosphoreum_S48_bc43_testmultiplegenomes (TheMEMOLab/SalmonMicrobialGenomeAtlas_SMGA), a genome-scale metabolic model of Photobacterium phosphoreum. It holds 6 reactions and 10 genes.

reaction | equation | compartment | EC | gene rule | PMID
(S)-3-Hydroxybutanoyl-coa[c] 3-epimerase | (S)-3-hydroxybutanoyl-CoA(4-) <=> (R)-3-hydroxybutanoyl-CoA(4-) | cytosol | - | Photobacterium_phosphoreum_S48_bc43__testmultiplegenomes.RAST.CDS.135 or Photobacterium_phosphoreum_S48_bc43__testmultiplegenomes.RAST.CDS.1088 or Photobacterium_phosphoreum_S48_bc43__testmultiplegenomes.RAST.CDS.1089 or Photobacterium_phosphoreum_S48_bc43__testmultiplegenomes.RAST.CDS.1090 | -
acetolactate decarboxylase | (S)-2-Acetolactate + H+ => (R)-Acetoin + CO2 | cytosol | 4.1.1.5 | Photobacterium_phosphoreum_S48_bc43__testmultiplegenomes.RAST.CDS.2239 | -
glutaryl-CoA dehydrogenase | FAD + glutaryl-CoA(5-) + H+ => crotonoyl-CoA(4-) + CO2 + FADH2 | cytosol | - | Photobacterium_phosphoreum_S48_bc43__testmultiplegenomes.RAST.CDS.1404 | -
acyl-CoA dehydrogenase (butanoyl-CoA) | crotonoyl-CoA(4-) + H+ + NADH <=> Butanoyl-CoA + NAD+ | cytosol | 1.3.1.44, 1.3.1.9, 1.3.99.2 | Photobacterium_phosphoreum_S48_bc43__testmultiplegenomes.RAST.CDS.1406 or Photobacterium_phosphoreum_S48_bc43__testmultiplegenomes.RAST.CDS.1405 | -
acyl-CoA dehydrogenase (butanoyl-CoA) | Butanoyl-CoA + FAD => crotonoyl-CoA(4-) + FADH2 | cytosol | - | Photobacterium_phosphoreum_S48_bc43__testmultiplegenomes.RAST.CDS.1404 | -
succinate-semialdehyde dehydrogenase (NADP), reversible | H2O + NADP+ + Succinic semialdehyde <=> 2 H+ + NADPH + Succinate | cytosol | - | Photobacterium_phosphoreum_S48_bc43__testmultiplegenomes.RAST.CDS.2334 or Photobacterium_phosphoreum_S48_bc43__testmultiplegenomes.RAST.CDS.2335 | -

Genes: Photobacterium_phosphoreum_S48_bc43__testmultiplegenomes.RAST.CDS.135, Photobacterium_phosphoreum_S48_bc43__testmultiplegenomes.RAST.CDS.1088, Photobacterium_phosphoreum_S48_bc43__testmultiplegenomes.RAST.CDS.1089, Photobacterium_phosphoreum_S48_bc43__testmultiplegenomes.RAST.CDS.1090, Photobacterium_phosphoreum_S48_bc43__testmultiplegenomes.RAST.CDS.2239, Photobacterium_phosphoreum_S48_bc43__testmultiplegenomes.RAST.CDS.1406, Photobacterium_phosphoreum_S48_bc43__testmultiplegenomes.RAST.CDS.1405, Photobacterium_phosphoreum_S48_bc43__testmultiplegenomes.RAST.CDS.1404, Photobacterium_phosphoreum_S48_bc43__testmultiplegenomes.RAST.CDS.2334, Photobacterium_phosphoreum_S48_bc43__testmultiplegenomes.RAST.CDS.2335